Serine biosynthesis in Radiobacillus deserti TKL69

Genome GCF_007301515.1 (Bacilli); 2 of 4 orthologous groups present.

- SerA, Phosphoglycerate dehydrogenase (COG0111; EC 1.1.1.95): FN924_RS04015 (WP_143892178.1, 316 aa), FN924_RS15335 (WP_143895974.1, 313 aa), FN924_RS18650 (WP_143897040.1, 528 aa)
- GlyA, Glycine/serine hydroxymethyltransferase (COG0112; EC 2.1.2.1): FN924_RS16705 (WP_143896442.1, 411 aa)
Not found in this genome: SerC (COG1932), SerB (COG0560)
